# Protein biosynthesis > organelle machinery > plastidial ribosome > large ribosomal subunit proteome > component psRPL28

Organism: Elaeis guineensis
Source: MapMan bin assignment (PLAZA 5.0)

Genes assigned to this bin (1):
- p5.00_sc00017_p0296

Identifier: 17.7.2.1.24
Parent bin: Protein biosynthesis > organelle machinery > plastidial ribosome > large ribosomal subunit proteome
